# RNA polymerase - Lucilia cuprina (Australian sheep blowfly)
KEGG pathway lcq03020
Organism: Lucilia cuprina (Australian sheep blowfly) (Eukaryotes > Animals > Insects > Diptera)
Derived from the reference map by orthology, which does not show that the pathway is active here.
Only part of this genome's gene assignments is listed here.
Class: Genetic Information Processing > Transcription

Genes
* RpI1 (111677299): DNA-directed RNA polymerase I subunit RPA1 [K02999; EC 2.7.7.6]
* RpI12 (111690616): DNA-directed RNA polymerase I subunit RPA12 [K03000]
* RpI135 (111676725): DNA-directed RNA polymerase I subunit RPA2 [K03002; EC 2.7.7.6]
* Polr1F (111681731): DNA-directed RNA polymerase I subunit RPA43 [K03004]
* Polr1E (111686168): DNA-directed RNA polymerase I subunit rpa49 [K03005]
* RpII215 (111675262): DNA-directed RNA polymerase II subunit RPB1 [K03006; EC 2.7.7.6]
* Rpb10 (111676461): DNA-directed RNA polymerases I, II, and III subunit RPABC5 [K03007]
* Rpb11 (111676866): DNA-directed RNA polymerase II subunit RPB11 [K03008]
* Rpb12 (111680038): DNA-directed RNA polymerases I, II, and III subunit RPABC4 [K03009]
* RpII140 (111681533): DNA-directed RNA polymerase II subunit RPB2 [K03010; EC 2.7.7.6]
* RpII33 (111676798): DNA-directed RNA polymerase II subunit RPB3 [K03011]
* Rpb5 (111685554): DNA-directed RNA polymerases I, II, and III subunit RPABC1 [K03013]
* RpII18 (111677907): DNA-directed RNA polymerases I, II, and III subunit RPABC2 [K03014]
* Rpb7 (111683263): DNA-directed RNA polymerase II subunit RPB7 [K03015]
* Rpb8 (111687485): DNA-directed RNA polymerases I, II, and III subunit RPABC3 [K03016]
* RpII15 (111677672): DNA-directed RNA polymerase II subunit RPB9 [K03017]
* Polr3A (111684933): DNA-directed RNA polymerase III subunit RPC1 [K03018; EC 2.7.7.6]
* Polr3K (111678565): DNA-directed RNA polymerase III subunit RPC10 [K03019]
* l(2)37Cg (111676801): probable DNA-directed RNA polymerases I and III subunit RPAC2 [K03020]
* RpIII128 (111690493): DNA-directed RNA polymerase III subunit RPC2 [K03021; EC 2.7.7.6]
* Polr3H (111676633): DNA-directed RNA polymerase III subunit RPC8 [K03022]
* Polr3C (111684247): DNA-directed RNA polymerase III subunit RPC3 [K03023]
* Polr3G (111682814): DNA-directed RNA polymerase III subunit RPC7 [K03024]
* Polr3F (111676142): probable DNA-directed RNA polymerase III subunit RPC6 [K03025]
* RpIIIC53 (111679895): uncharacterized protein LOC111679895 isoform X1 [K03026]
* Polr1C (111680550): DNA-directed RNA polymerases I and III subunit RPAC1 [K03027]
* Polr3E (111677585): DNA-directed RNA polymerase III subunit RPC5 [K14721]
* Polr2M (111674856): DNA-directed RNA polymerase II subunit GRINL1A [K21987]
* Polr3I (111685257): DNA-directed RNA polymerase III subunit RPC9 [K25304]
